Arginine and proline metabolism in unclassified Prevotella (metagenomic species pangenome msp_0081)
Subsystem of Gut microbiome atlas model msp_0081, a genome-scale metabolic model of unclassified Prevotella (metagenomic species pangenome msp_0081). It holds 23 reactions.
The model file names no subsystems; reactions are grouped by the subsystem or pathway that their identifiers have in BiGG, VMH, KEGG or MetaCyc, so a group may be only a fragment of its pathway.

- H2O + L-Arginine -> Ornithine + Urea in the cytosol. L-Arginine amidinohydrolase (EC 3.5.3.1), no gene assigned.
- Ornithine + H+ -> CO2 + Putrescine in the cytosol. L-Ornithine carboxy-lyase (EC 4.1.1.17), no gene assigned.
- Acetyl-CoA + Putrescine -> CoA + H+ + N-Acetylputrescine in the cytosol. Acetyl-CoA:alkane-alpha,omega-diamine N-acetyltransferase (EC 2.3.1.57), no gene assigned.
- 2-Oxoglutarate + Putrescine <-> L-Glutamate + 4-Aminobutanal in the cytosol. putrescine:2-oxoglutarate aminotransferase (EC 2.6.1.29, 2.6.1.82), no gene assigned.
- ATP + L-Glutamate + H+ <-> ADP + L-Glutamyl 5-phosphate in the cytosol. ATP:L-glutamate 5-phosphotransferase (EC 2.7.2.11), no gene assigned.
- NADP + Phosphate + L-Glutamate5-semialdehyde <-> NADPH + L-Glutamyl 5-phosphate in the cytosol. L-Glutamate-5-semialdehyde:NADP+ 5-oxidoreductase (phosphorylationg) (EC 1.2.1.41), no gene assigned.
- Acetyl-CoA + L-Glutamate -> CoA + H+ + N-Acetyl-L-glutamate in the cytosol. Acetyl-CoA:L-glutamate N-acetyltransferase (EC 2.3.1.1), no gene assigned.
- L-Glutamate + N-Acetylornithine <-> Ornithine + N-Acetyl-L-glutamate in the cytosol. N2-Acetyl-L-ornithine:L-glutamate N-acetyltransferase (EC 2.3.1.35), no gene assigned.
- Ornithine -> NH3 + H+ + L-Proline in the cytosol. L-Ornithine ammonia-lyase(cyclizing) (EC 4.3.1.12), no gene assigned.
- NAD + L-Proline <-> NADH + H+ + 1-Pyrroline-5-carboxylate in the cytosol. L-Proline:NAD+ 5-oxidoreductase (EC 1.5.1.2), no gene assigned.
- NADP + L-Proline <-> NADPH + H+ + 1-Pyrroline-5-carboxylate in the cytosol. L-Proline:NADP+ 5-oxidoreductase (EC 1.5.1.2), no gene assigned.
- Ornithine + Carbamoylphosphate -> Phosphate + 2 H+ + Citrulline in the cytosol. Carbamoyl-phosphate:L-ornithine carbamoyltransferase (EC 2.1.3.3), no gene assigned.
- H2O + NAD + 4-Aminobutanal -> NADH + 2 H+ + GABA in the cytosol. 4-aminobutanal:NAD+ 1-oxidoreductase (EC 1.2.1.19, 1.2.1.3), no gene assigned.
- ATP + L-Histidine + GABA -> PPi + AMP + Homocarnosine in the cytosol. L-Histidine:4-aminobutanoate ligase (AMP-forming) (EC 6.3.2.11), no gene assigned.
- L-Arginine + H+ -> CO2 + Agmatine in the cytosol. L-Arginine carboxy-lyase (EC 4.1.1.19), no gene assigned.
- H2O + Agmatine -> Urea + Putrescine in the cytosol. Agmatine amidinohydrolase (EC 3.5.3.11), no gene assigned.
- H2O + Agmatine -> NH3 + N-Carbamoylputrescine in the cytosol. Agmatine iminohydrolase (EC 3.5.3.12), no gene assigned.
- H2O + 2 H+ + N-Carbamoylputrescine -> CO2 + NH3 + Putrescine in the cytosol. N-Carbamoylputrescine amidohydrolase (EC 3.5.1.53), no gene assigned.
- H2O + N-Acetylornithine -> Acetate + Ornithine in the cytosol. N2-Acetyl-L-ornithine amidohydrolase (EC 3.5.1.14, 3.5.1.16), no gene assigned.
- H2O + 4-Guanidinobutanamide -> NH3 + 4-Guanidinobutanoate in the cytosol. 4-Guanidinobutanamide amidohydrolase (EC 3.5.1.4), no gene assigned.
- 2 H2O + ATP + N-Methylhydantoin -> ADP + Phosphate + 2 H+ + N-Carbamoylsarcosine in the cytosol. N-Methylimidazolidine-2,4-dione amidohydrolase (ATP-hydrolysing) (EC 3.5.2.14), no gene assigned.
- NAD + trans-4-Hydroxy-L-proline <-> NADH + H+ + 3-Hydroxy-L-1-pyrroline-5-carboxylate in the cytosol. trans-4-Hydroxy-L-proline:NAD+ 5-oxidoreductase (EC 1.5.1.2, 1.5.1.12), no gene assigned.
- NADP + trans-4-Hydroxy-L-proline <-> NADPH + H+ + 3-Hydroxy-L-1-pyrroline-5-carboxylate in the cytosol. trans-4-Hydroxy-L-proline:NADP+ 5-oxidoreductase (EC 1.5.1.2, 1.5.1.12), no gene assigned.